A KEGG organism pathway
Organism: Leuresthes tenuis (California grunion) (Eukaryotes > Animals > Fishes > other Teleostei)
Derived from the reference map by orthology, which does not show that the pathway is active here.
Only part of this genome's gene assignments is listed here.

Reaction sequence 1 (genes listed for only part of it)
1) (GlcNAc)3 (Man)5 (Asn)1 => (GlcNAc)3 (Man)3 (Asn)1. G00013 + 2 H2O <=> G00014 + 2 alpha-D-Mannose (R05984, EC 3.2.1.114). Catalysed by alpha-mannosidase II: man2a1 (140276533), man2a2 (140306915).
2) (GlcNAc)3 (Man)3 (Asn)1 => (GlcNAc)4 (Man)3 (Asn)1. UDP-N-acetyl-D-glucosamine + G00014 <=> UDP + G00015 (R05985, EC 2.4.1.143). Catalysed by alpha-1,6-mannosyl-glycoprotein beta-1,2-N-acetylglucosaminyltransferase: mgat2 (140267088), 140267313.
3) (GlcNAc)4 (Man)3 (Asn)1 => (GlcNAc)5 (Man)3 (Asn)1. UDP-N-acetyl-D-glucosamine + G00015 <=> UDP + G00019 (R05986, EC 2.4.1.144). Catalysed by beta-1,4-mannosyl-glycoprotein beta-1,4-N-acetylglucosaminyltransferase: mgat3b (140305682).
4) From the product of step 2: (GlcNAc)4 (Man)3 (Asn)1 => (GlcNAc)5 (Man)3 (Asn)1. UDP-N-acetyl-D-glucosamine + G00015 <=> UDP + G00020 (R05987, EC 2.4.1.145). Catalysed by alpha-1,3-mannosylglycoprotein beta-1,4-N-acetylglucosaminyltransferase A/B: mgat4b (140317702), mgat4a (140319147).
5) (GlcNAc)5 (Man)3 (Asn)1 => (GlcNAc)6 (Man)3 (Asn)1. Reaction R05991.
6) (GlcNAc)6 (Man)3 (Asn)1 => (GlcNAc)7 (Man)3 (Asn)1. Reaction R05992.
7) From the product of step 2: (GlcNAc)4 (Man)3 (Asn)1 => Core fucose. GDP-L-fucose + G00015 <=> GDP + Core fucose (R05988, EC 2.4.1.68). Catalysed by glycoprotein 6-alpha-L-fucosyltransferase: fut8b (140267117).
8) Core fucose => (Gal)2 (GlcNAc)4 (LFuc)1 (Man)3 (Asn)1. 2 UDP-D-galactose + Core fucose <=> 2 UDP + G00017 (R05989, EC 2.4.1.38). Catalysed by beta-1,4-galactosyltransferase 1: 140284334, b4galt1l (140317634); beta-1,4-galactosyltransferase 2: b4galt2 (140268339); beta-1,4-galactosyltransferase 3: b4galt3 (140272071), 140315903.
9) (Gal)2 (GlcNAc)4 (LFuc)1 (Man)3 (Asn)1 => DS 3. Reaction R05990.

Reaction sequence 2
1) (Glc)3 (GlcNAc)2 (Man)9 (Asn)1 => (Glc)2 (GlcNAc)2 (Man)9 (Asn)1. H2O + G00009 <=> beta-D-Glucose + G00171 (R05979, EC 3.2.1.106). Catalysed by mannosyl-oligosaccharide glucosidase: mogs (140305951).
2) (Glc)2 (GlcNAc)2 (Man)9 (Asn)1 => (Glc)1 (GlcNAc)2 (Man)9 (Asn)1. H2O + G00171 <=> D-Glucose + G00010 (R05980, EC 3.2.1.207). Catalysed by mannosyl-oligosaccharide alpha-1,3-glucosidase: ganabb (140317999).
3) (Glc)1 (GlcNAc)2 (Man)9 (Asn)1 => (GlcNAc)2 (Man)9 (Asn)1. H2O + G00010 <=> D-Glucose + G00011 (R05981, EC 3.2.1.207). Catalysed by mannosyl-oligosaccharide alpha-1,3-glucosidase: ganabb.
4) (GlcNAc)2 (Man)9 (Asn)1 => (GlcNAc)2 (Man)8 (Asn)1. H2O + G00011 <=> D-Mannose + G10694 (R06722, EC 3.2.1.209). Catalysed by endoplasmic reticulum Man9GlcNAc2 1,2-alpha-mannosidase: man1b1a (140276807), man1b1b (140310309).
5) (GlcNAc)2 (Man)8 (Asn)1 => (GlcNAc)2 (Man)5 (Asn)1. G10694 + 3 H2O <=> G00012 + 3 D-Mannose (R12479, EC 3.2.1.113). Catalysed by mannosyl-oligosaccharide alpha-1,2-mannosidase: man1a1 (140267490), 140316109, man1a2 (140319683).

Reaction sequence 3 (genes listed for only part of it)
1) Dolichyl phosphate => N-Acetyl-D-glucosaminyldiphosphodolichol. Reaction R05969.
2) N-Acetyl-D-glucosaminyldiphosphodolichol => N,N'-Chitobiosyldiphosphodolichol. UDP-N-acetyl-D-glucosamine + N-Acetyl-D-glucosaminyldiphosphodolichol <=> UDP + N,N'-Chitobiosyldiphosphodolichol (R05970, EC 2.4.1.141). Catalysed by beta-1,4-N-acetylglucosaminyltransferase: alg13 (140305228), 140317966; beta-1,4-N-acetylglucosaminyltransferase: alg14 (140284826).
3) N,N'-Chitobiosyldiphosphodolichol => (GlcNAc)2 (Man)1 (PP-Dol)1. GDP-D-mannose + N,N'-Chitobiosyldiphosphodolichol <=> GDP + G00003 (R05972, EC 2.4.1.142). Catalysed by beta-1,4-mannosyltransferase: alg1 (140273518).
4) (GlcNAc)2 (Man)1 (PP-Dol)1 => (GlcNAc)2 (Man)2 (PP-Dol)1. GDP-D-mannose + G00003 <=> GDP + G00004 (R05973, EC 2.4.1.132). Catalysed by alpha-1,3/alpha-1,6-mannosyltransferase: alg2 (140316488).
5) (GlcNAc)2 (Man)2 (PP-Dol)1 => (GlcNAc)2 (Man)3 (PP-Dol)1. GDP-D-mannose + G00004 <=> GDP + G00005 (R06238, EC 2.4.1.257). Catalysed by alpha-1,3/alpha-1,6-mannosyltransferase: alg2.
6) (GlcNAc)2 (Man)3 (PP-Dol)1 => (GlcNAc)2 (Man)4 (PP-Dol)1. G00005 + GDP-D-mannose <=> G10526 + GDP (R06127, EC 2.4.1.131). Catalysed by alpha-1,2-mannosyltransferase: alg11 (140267073), 140319668.
7) (GlcNAc)2 (Man)4 (PP-Dol)1 => (GlcNAc)2 (Man)5 (PP-Dol)1. G10526 + GDP-D-mannose <=> G00006 + GDP (R06128, EC 2.4.1.131). Catalysed by alpha-1,2-mannosyltransferase: alg11, 140319668.
8) (GlcNAc)2 (Man)5 (PP-Dol)1 => (GlcNAc)2 (Man)6 (PP-Dol)1. Dolichyl phosphate D-mannose + G00006 <=> Dolichyl phosphate + G10595 (R06258, EC 2.4.1.258). Catalysed by alpha-1,3-mannosyltransferase: alg3 (140268279).
9) (GlcNAc)2 (Man)6 (PP-Dol)1 => (GlcNAc)2 (Man)7 (PP-Dol)1. Dolichyl phosphate D-mannose + G10595 <=> Dolichyl phosphate + G10596 (R06259, EC 2.4.1.259). Catalysed by alpha-1,2-mannosyltransferase: alg9 (140279467).
10) (GlcNAc)2 (Man)7 (PP-Dol)1 => (GlcNAc)2 (Man)8 (PP-Dol)1. Dolichyl phosphate D-mannose + G10596 <=> Dolichyl phosphate + G10597 (R06260, EC 2.4.1.260). Catalysed by alpha-1,6-mannosyltransferase: alg12 (140282912).
11) (GlcNAc)2 (Man)8 (PP-Dol)1 => (GlcNAc)2 (Man)9 (PP-Dol)1. Dolichyl phosphate D-mannose + G10597 <=> Dolichyl phosphate + G00007 (R06261, EC 2.4.1.261). Catalysed by alpha-1,2-mannosyltransferase: alg9.
12) From the substrate of step 1: Dolichyl phosphate => Dolichyl beta-D-glucosyl phosphate. UDP-glucose + Dolichyl phosphate <=> UDP + Dolichyl beta-D-glucosyl phosphate (R01005, EC 2.4.1.117). Catalysed by dolichyl-phosphate beta-glucosyltransferase: alg5 (140279587).
13) Dolichyl beta-D-glucosyl phosphate + (GlcNAc)2 (Man)9 (PP-Dol)1 => (Glc)1 (GlcNAc)2 (Man)9 (PP-Dol)1. Dolichyl D-glucosyl phosphate + G00007 <=> Dolichyl phosphate + G10598 (R06262, EC 2.4.1.267). Catalysed by alpha-1,3-glucosyltransferase: alg6 (140311651).
14) (Glc)1 (GlcNAc)2 (Man)9 (PP-Dol)1 => (Glc)2 (GlcNAc)2 (Man)9 (PP-Dol)1. Dolichyl D-glucosyl phosphate + G10598 <=> Dolichyl phosphate + G10599 (R06263, EC 2.4.1.265). Catalysed by alpha-1,3-glucosyltransferase: alg8 (140279910).
15) (Glc)2 (GlcNAc)2 (Man)9 (PP-Dol)1 => (Glc)3 (GlcNAc)2 (Man)9 (PP-Dol)1. Dolichyl D-glucosyl phosphate + G10599 <=> Dolichyl phosphate + G00008 (R06264, EC 2.4.1.256). Catalysed by alpha-1,2-glucosyltransferase: alg10 (140283064).

Further reactions
* (Glc)3 (GlcNAc)2 (Man)9 (PP-Dol)1 + Protein asparagine => Dolichyl diphosphate + (Glc)3 (GlcNAc)2 (Man)9 (Asn)1. Protein asparagine + G00008 <=> Dolichyl diphosphate + G00009 (R05976, EC 2.4.99.18). Catalysed by dolichyl-diphosphooligosaccharide---protein glycosyltransferase subunit 4: ost4 (140267185); dolichyl-diphosphooligosaccharide---protein glycosyltransferase subunit 1 (ribophorin I): rpn1 (140303806); dolichyl-diphosphooligosaccharide---protein glycosyltransferase subunit 2 (ribophorin II): rpn2 (140303905); dolichyl-diphosphooligosaccharide---protein glycosyltransferase subunit DDOST/WBP1: ddost (140271498); oligosaccharyltransferase complex subunit OSTC: ostc (140281974); transmembrane protein 258: tmem258 (140307183); dolichyl-diphosphooligosaccharide--protein glycosyltransferase subunit KCP2: krtcap2 (140316402).
* Dolichol => Dolichyl phosphate. CTP + Dolichol <=> CDP + Dolichyl phosphate (R01018, EC 2.7.1.108). Catalysed by dolichol kinase: dolk (140277310).
* GDP-mannose + Dolichyl phosphate => Dolichyl phosphate D-mannose. GDP-mannose + Dolichyl phosphate <=> GDP + Dolichyl phosphate D-mannose (R01009, EC 2.4.1.83). Catalysed by dolichol phosphate-mannose biosynthesis regulatory protein: dpm2 (140276855).
* (GlcNAc)2 (Man)5 (Asn)1 => (GlcNAc)3 (Man)5 (Asn)1. UDP-N-acetyl-D-glucosamine + G00012 <=> UDP + G00013 (R05983, EC 2.4.1.101). Catalysed by alpha-1,3-mannosyl-glycoprotein beta-1,2-N-acetylglucosaminyltransferase: mgat1b (140275369), mgat1a (140315911).
* Dolichyl diphosphate => Dolichyl phosphate. Dolichyl diphosphate + H2O <=> Dolichyl phosphate + Orthophosphate (R01004, EC 3.6.1.43). Catalysed by dolichyldiphosphatase: dolpp1 (140277097).
* Polyprenol => Dolichol. Dolichol + NADP+ <=> Polyprenol + NADPH + H+ (R12299, EC 1.3.1.94). Catalysed by 3-oxo-5-alpha-steroid 4-dehydrogenase 3 / polyprenol reductase: srd5a3 (140312232).
* ditrans,polycis-Polyprenal => Dolichal. Dolichal + NADP+ <=> ditrans,polycis-Polyprenal + NADPH + H+ (R13444, EC 1.3.1.94). Catalysed by 3-oxo-5-alpha-steroid 4-dehydrogenase 3 / polyprenol reductase: srd5a3.

Interactions and regulation (reference wiring, genes placed by orthology)
* Key: -> activation, -| inhibition, => induced expression, =| repressed expression, --- binding, -+- dissociation, ..> indirect effect, -/- lost interaction, ... state change.
* man1b1a/man1b1b is linked to man1a1/man1a2/140316109 [MAN1A_C] (relation type not given)
* man1a1/man1a2/140316109 [MAN1A_C] is linked to mgat1b/mgat1a (relation type not given)

Other genes on the map
* 140289193: beta-galactoside alpha-2,6-sialyltransferase (sialyltransferase 2) [K00779; EC 2.4.3.1]
* st6gal2a (140319158): beta-galactoside alpha-2,6-sialyltransferase (sialyltransferase 2) [K00779; EC 2.4.3.1]

This pathway is N-Glycan biosynthesis - Leuresthes tenuis (California grunion).
KEGG pathway ltu00510
Class: Metabolism > Glycan biosynthesis and metabolism

N-glycans or asparagine-linked glycans are major constituents of glycoproteins in eukaryotes. N-glycans are covalently attached to asparagine with the consensus sequence of Asn-X-Ser/Thr by an N-glycosidic bond, GlcNAc b1- Asn. Biosynthesis of N-glycans begins on the cytoplasmic face of the ER membrane with the transferase reaction of UDP-GlcNAc and the lipid-like precursor P-Dol (dolichol phosphate) to generate GlcNAc a1- PP-Dol. After sequential addition of monosaccharides by ALG glycosyltransferases, the N-glycan precursor is attached by the OST (oligosaccharyltransferase) complex to the polypeptide chain that is being synthesized and translocated through the ER membrane. The protein-bound N-glycan precursor is subsequently trimmed, extended, and modified in the ER and Golgi by a complex series of reactions catalyzed by membrane-bound glycosidases and glycosyltransferases. N-glycans thus synthesized are classified into three types: high-mannose type, complex type, and hybrid type. Defects in N-glycan biosynthesis lead to a variety of human diseases known as congenital disorders of glycosylation.

Modules complete in this genome
* N-glycan precursor trimming (M00073)
* N-glycan biosynthesis, complex type (M00075)
